Isoprenoid biosynthesis in Halosimplex rubrum R27

Genome GCF_013415885.1 (Euryarchaeota); 8 of 18 orthologous groups present.

- GlpA, Glycerol-3-phosphate dehydrogenase (COG0578; EC 1.1.5.3): HZS55_RS16420 (WP_179908655.1, 582 aa), HZS55_RS18085 (WP_179908961.1, 406 aa)
  a quinone + sn-glycerol 3-phosphate = dihydroxyacetone phosphate + a quinol
- GldA, Glycerol dehydrogenase (COG0371; EC 1.1.1.6): HZS55_RS10675 (WP_179911654.1, 360 aa), HZS55_RS11320 (WP_179907761.1, 352 aa)
  glycerol + NAD(+) = dihydroxyacetone + NADH + H(+)
- PksG, 3-hydroxy-3-methylglutaryl CoA synthase (COG3425; EC 2.3.3.10): HZS55_RS20475 (WP_179909389.1, 448 aa)
  acetoacetyl-CoA + acetyl-CoA + H2O = (3S)-3-hydroxy-3-methylglutaryl-CoA + CoA + H(+)
- HMG1, Hydroxymethylglutaryl-CoA reductase (COG1257; EC 1.1.1.34): HZS55_RS02025 (WP_179910098.1, 434 aa), HZS55_RS10260 (WP_179911582.1, 428 aa)
  (R)-mevalonate + 2 NADP(+) + CoA = (3S)-3-hydroxy-3-methylglutaryl-CoA + 2 NADPH + 2 H(+)
- ERG12, Mevalonate kinase (COG1577; EC 2.7.1.36): HZS55_RS19075 (WP_179909136.1, 327 aa)
  (R)-mevalonate + ATP = (R)-5-phosphomevalonate + ADP + H(+)
- MVD1, Mevalonate pyrophosphate decarboxylase (COG3407; EC 4.1.1.33): HZS55_RS09955 (WP_179911525.1, 325 aa)
  (R)-5-diphosphomevalonate + ATP = isopentenyl diphosphate + ADP + CO2 + phosphate
- Idi, Isopentenyldiphosphate isomerase (COG1443; EC 5.3.3.2): HZS55_RS13345 (WP_179908154.1, 200 aa)
  isopentenyl diphosphate = dimethylallyl diphosphate
- IspA, Geranylgeranyl pyrophosphate synthase (COG0142; EC 2.5.1.10): HZS55_RS01770 (WP_179910052.1, 280 aa), HZS55_RS19055 (WP_179909132.1, 348 aa), HZS55_RS21195 (WP_179909520.1, 262 aa)
  isopentenyl diphosphate + (2E)-geranyl diphosphate = (2E,6E)-farnesyl diphosphate + diphosphate
Not found in this genome: GpsA (COG0240), DAK1 (COG2376), ERG8 (COG3890), LldD (COG1304), Dxr (COG0743), IspD (COG1211), IspE (COG1947), IspF (COG0245), IspG (COG0821), IspH (COG0761)
